Pathway: Phosphotransferase system (PTS) - Spiribacter curvatus
KEGG pathway spiu02060
Organism: Spiribacter curvatus (Prokaryotes > Bacteria > other Gammaproteobacteria > Spiribacter)
The steps and any description are KEGG's general ones. This genome's genes are matched to them by orthology.
Class: Environmental Information Processing > Membrane transport

The phosphoenolpyruvate (PEP)-dependent phosphotransferase system (PTS) is a major mechanism used by bacteria for uptake of carbohydrates, particularly hexoses, hexitols, and disaccharides, where the source of energy is from PEP. The PTS consists of two general components, enzyme I (EI) and histidine phosphocarrier protein (HPr), and of membrane-bound sugar specific permeases (enzymes II). Each enzyme II (EII) complex consists of one or two hydrophobic integral membrane domains (domains C and D) and two hydrophilic domains (domains A and B). EII complexes may exist as distinct proteins or as a single multidomain protein. The PTS catalyzes the uptake of carbohydrates and their conversion into their respective phosphoesters during transport. There are four successive phosphoryl transfers in the PTS. Initial autophosphorylation of EI, using PEP as a substrate, is followed by transfer of the phosphoryl group from EI to HPr. EIIA catalyzes the self-phosphoryl transfer from HPr after which the phosphoryl group is transferred to histidine or cysteine residues of EIIB. The sugar is transported through the membrane-bound EIIC and is phosphorylated by the appropriate sugar-specific EIIB.

Interactions and regulation (reference wiring, genes placed by orthology)
  Key: -> activation, -| inhibition, => induced expression, =| repressed expression, --- binding, -+- dissociation, ..> indirect effect, -/- lost interaction, ... state change.
  SPICUR_07830 [ptsH] -> SPICUR_07825 [manXa] (phosphorylation)
  SPICUR_07825 [manXa] is linked to D-Mannose 6-phosphate (relation type not given)
  D-Mannose is linked to SPICUR_07825 [manXa] (relation type not given)
  Nitrogen is linked to SPICUR_07810 [ptsN] (relation type not given)

Genes
  SPICUR_07810: hypothetical protein [K02806; EC 2.7.1.-]
  SPICUR_07825: hypothetical protein [K02793; EC 2.7.1.191]
  SPICUR_07830: hypothetical protein [K02784]
  SPICUR_08680: hypothetical protein [K08484; EC 2.7.3.9]

Compounds on the reference map, across all species
Pyruvate; D-Glucose; Ascorbate; Phosphoenolpyruvate; Sucrose; D-Glucose 6-phosphate; D-Fructose; D-Galactose; N-Acetyl-D-glucosamine; D-Mannose; Cellobiose; Maltose; Lactose; D-Mannose 6-phosphate; D-Glucosamine; D-Glucosamine 6-phosphate; D-Fructose 1,6-bisphosphate; N-Acetyl-D-glucosamine 6-phosphate; Mannitol; D-Mannitol 1-phosphate; alpha,alpha'-Trehalose 6-phosphate; Nitrogen; D-Sorbitol; alpha,alpha-Trehalose; D-Fructose 1-phosphate; Sorbitol 6-phosphate; D-Galactose 6-phosphate; N-Acetyl-D-galactosamine; Salicin; Sorbose; Chitobiose; Galactitol; D-Glucoside; D-Galactosamine; N-Acetylmuramate; Sorbose 1-phosphate; Maltose 6'-phosphate; 2-Amino-2-deoxy-D-gluconate; 6-Phospho-beta-D-glucosyl-(1,4)-D-glucose; Lactose 6'-phosphate; Arbutin; Arbutin 6-phosphate; Salicin 6-phosphate; Galactitol 1-phosphate; N-Acetyl-D-galactosamine 6-phosphate; D-Galactosamine 6-phosphate; 2-O-(alpha-D-Mannosyl)-D-glycerate; L-Ascorbate 6-phosphate; Fructoselysine; Fructoselysine 6-phosphate; Sucrose 6-phosphate; N-Acetylmuramic acid 6-phosphate; 2-O-(6-Phospho-alpha-mannosyl)-D-glycerate; D-Glucosaminate-6-phosphate; Glucoselysine; Glucoselysine-6-phosphate; N,N'-Diacetylchitobiose 6'-phosphate

Related pathways
  Fructose and mannose metabolism
